Organism: Desulfobacter postgatei 2ac9. Proteins placed by automatic annotation (unreviewed entries).

Sub-pathway: 2-oxobutanoate from pyruvate
Step 1 of 3: (R)-citramalate synthase (EC 2.3.3.21). Genes: DespoDRAFT_03495 (I5B6Z3)
  pyruvate + acetyl-CoA + H2O = (3R)-citramalate + CoA + H(+) [RHEA:19045]

Sub-pathway: L-isoleucine from 2-oxobutanoate
Step 1 of 4: acetolactate synthase (EC 2.2.1.6). Genes: DespoDRAFT_03496 (I5B6Z4), DespoDRAFT_03497 (I5B6Z5)
  2 pyruvate + H(+) = (2S)-2-acetolactate + CO2 [RHEA:25249]
Step 2 of 4: ketol-acid reductoisomerase (NADP(+)) (EC 1.1.1.86); ketol-acid reductoisomerase [NAD(P)(+)] (EC 1.1.1.383). Genes: ilvC (DespoDRAFT_00574, I5AZC5)
  (2R)-2,3-dihydroxy-3-methylbutanoate + NADP(+) = (2S)-2-acetolactate + NADPH + H(+) [RHEA:22068]
  (2R,3R)-2,3-dihydroxy-3-methylpentanoate + NADP(+) = (S)-2-ethyl-2-hydroxy-3-oxobutanoate + NADPH + H(+) [RHEA:13493]
Step 3 of 4: dihydroxy-acid dehydratase (EC 4.2.1.9). Genes: ilvD (DespoDRAFT_03498, I5B6Z6)
  (2R)-2,3-dihydroxy-3-methylbutanoate = 3-methyl-2-oxobutanoate + H2O [RHEA:24809]
  (2R,3R)-2,3-dihydroxy-3-methylpentanoate = (S)-3-methyl-2-oxopentanoate + H2O [RHEA:27694]
Step 4 of 4: branched-chain-amino-acid transaminase (EC 2.6.1.42). Genes: DespoDRAFT_00112 (I5AY45)
  L-leucine + 2-oxoglutarate = 4-methyl-2-oxopentanoate + L-glutamate [RHEA:18321]
  L-isoleucine + 2-oxoglutarate = (S)-3-methyl-2-oxopentanoate + L-glutamate [RHEA:24801]
  L-valine + 2-oxoglutarate = 3-methyl-2-oxobutanoate + L-glutamate [RHEA:24813]

Pathway: L-isoleucine biosynthesis (amino-acid biosynthesis) in Desulfobacter postgatei 2ac9.
